Pathway: RNA polymerase - Streptomyces pactum
KEGG pathway spac03020
Organism: Streptomyces pactum (Prokaryotes > Bacteria > Actinomycetota > Streptomyces)
The steps and any description are KEGG's general ones. This genome's genes are matched to them by orthology.
Class: Genetic Information Processing > Transcription

Genes:
- B1H29_15165: DNA-directed RNA polymerase subunit beta [K03043; EC 2.7.7.6]
- B1H29_15160: DNA-directed RNA polymerase subunit beta' [K03046; EC 2.7.7.6]
- B1H29_14900: DNA-directed RNA polymerase subunit alpha [K03040; EC 2.7.7.6]
- B1H29_30230: DNA-directed RNA polymerase subunit omega [K03060; EC 2.7.7.6]
